A KEGG organism pathway
Organism: Streptomyces rimosus (Prokaryotes > Bacteria > Actinomycetota > Streptomyces)
Projected from a reference pathway through KEGG orthologs, so not all of it need apply to this organism.
Only part of this genome's gene assignments is listed here.

Reactions
- Malonyl-CoA => 3,5,7,9,11,13,15-Heptaoxo-hexadecanoyl-[acp]. 8 Malonyl-CoA + Acyl-carrier protein <=> 3,5,7,9,11,13,15-Heptaoxo-hexadecanoyl-[acp] + 8 CO2 + 8 CoA (R09258, EC 2.3.1.-). Catalysed by minimal PKS ketosynthase (KS/KS alpha): CP984_02375; minimal PKS chain-length factor (CLF/KS beta): CP984_02380; minimal PKS acyl carrier protein: CP984_02385.
- 3,5,7,9,11,13,15-Heptaoxo-hexadecanoyl-[acp] <=> 7,9,12-Octaketide intermediate 1 (R09259). Catalysed by minimal PKS ketosynthase (KS/KS alpha): CP984_02375; minimal PKS chain-length factor (CLF/KS beta): CP984_02380; minimal PKS acyl carrier protein: CP984_02385.
- 7,9,12-Octaketide intermediate 1 => 7,9,12-Octaketide intermediate 2. 7,9,12-Octaketide intermediate 1 + NADPH + H+ <=> 7,9,12-Octaketide intermediate 2 + NADP+ (R09262, EC 1.1.1.-). Catalysed by ketoreductase: CP984_02415.
- Malonamoyl-[acyl-carrier protein] + Malonyl-CoA => 18-Carbamoyl-3,5,7,9,11,13,15,17-octaoxooctadecanoyl-[acp]. Malonamoyl-[acyl-carrier protein] + 8 Malonyl-CoA <=> 18-Carbamoyl-3,5,7,9,11,13,15,17-octaoxooctadecanoyl-[acp] + 8 CO2 + 8 CoA (R11516, EC 2.3.1.260). Catalysed by minimal PKS ketosynthase (KS/KS alpha): CP984_02375; minimal PKS chain-length factor (CLF/KS beta): CP984_02380; minimal PKS acyl carrier protein: CP984_02385.
- 18-Carbamoyl-3,5,7,9,11,13,15,17-octaoxooctadecanoyl-[acp] => C-9 Reduced nonaketamide. 18-Carbamoyl-3,5,7,9,11,13,15,17-octaoxooctadecanoyl-[acp] + NADPH + H+ <=> C-9 Reduced nonaketamide + NADP+ (R06642, EC 1.1.1.-). Catalysed by ketoreductase: CP984_02415.
- C-9 Reduced nonaketamide => Nonaketamide monocyclic intermediate. C-9 Reduced nonaketamide <=> Nonaketamide monocyclic intermediate + 2 H2O (R09187, EC 4.2.1.-). Catalysed by bifunctional cyclase/aromatase: CP984_02420.
- Malonyl-CoA => 3,5,7,9,11,13,15,17,19-Nonaoxo-eicosanoyl-[acp]. 10 Malonyl-CoA + Acyl-carrier protein <=> 3,5,7,9,11,13,15,17,19-Nonaoxo-eicosanoyl-[acp] + 10 CO2 + 10 CoA (R06643, EC 2.3.1.235, 2.3.1.-). Catalysed by minimal PKS ketosynthase (KS/KS alpha): CP984_02375; minimal PKS chain-length factor (CLF/KS beta): CP984_02380; minimal PKS acyl carrier protein: CP984_02385.
- 7,9,12-Decaketide intermediate 1 => 7,9,12-Decaketide intermediate 2. 7,9,12-Decaketide intermediate 1 + NADPH + H+ <=> 7,9,12-Decaketide intermediate 2 + NADP+ (R09263, EC 1.1.1.-). Catalysed by ketoreductase: CP984_02415.
- Acetyl-CoA + Malonyl-CoA => 3,5,7,9,11,13,15-Heptaoxo-hexadecanoyl-[acp]. Acetyl-CoA + 7 Malonyl-CoA + Acyl-carrier protein <=> 3,5,7,9,11,13,15-Heptaoxo-hexadecanoyl-[acp] + 7 CO2 + 7 CoA (R06635, EC 2.3.1.-). Catalysed by minimal PKS ketosynthase (KS/KS alpha): CP984_02375; minimal PKS chain-length factor (CLF/KS beta): CP984_02380; minimal PKS acyl carrier protein: CP984_02385.
- Butanoyl-CoA + Malonyl-CoA => 3,5,7,9,11,13,15-Heptaoxo-octadecanoyl-[acp]. Butanoyl-CoA + 7 Malonyl-CoA + Acyl-carrier protein <=> 3,5,7,9,11,13,15-Heptaoxo-octadecanoyl-[acp] + 7 CO2 + 7 CoA (R06637, EC 2.3.1.-). Catalysed by minimal PKS ketosynthase (KS/KS alpha): CP984_02375; minimal PKS chain-length factor (CLF/KS beta): CP984_02380; minimal PKS acyl carrier protein: CP984_02385.
- Malonyl-CoA + Propanoyl-CoA => 3,5,7,9,11,13,15,17,19-Nonaoxo-henicosanoyl-[acp]. Propanoyl-CoA + 9 Malonyl-CoA + Acyl-carrier protein <=> 3,5,7,9,11,13,15,17,19-Nonaoxo-henicosanoyl-[acp] + 9 CO2 + 9 CoA (R06644, EC 2.3.1.-). Catalysed by minimal PKS ketosynthase (KS/KS alpha): CP984_02375; minimal PKS chain-length factor (CLF/KS beta): CP984_02380; minimal PKS acyl carrier protein: CP984_02385.
- Links 7,9,12-Decaketide intermediate 4 and 7,9,12-Decaketide intermediate 5. 7,9,12-Decaketide intermediate 4 + NADPH + H+ <=> 7,9,12-Decaketide intermediate 5 + NADP+ (R09264, EC 1.1.1.-). Catalysed by ketoreductase: CP984_02415.
- Butanoyl-CoA + Malonyl-CoA => 3,5,7,9,11,13,15,17,19-Nonaoxo-docosanoyl-[acp]. Butanoyl-CoA + 9 Malonyl-CoA + Acyl-carrier protein <=> 3,5,7,9,11,13,15,17,19-Nonaoxo-docosanoyl-[acp] + 9 CO2 + 9 CoA (R06645, EC 2.3.1.-). Catalysed by minimal PKS ketosynthase (KS/KS alpha): CP984_02375; minimal PKS chain-length factor (CLF/KS beta): CP984_02380; minimal PKS acyl carrier protein: CP984_02385.

Name of this pathway: Biosynthesis of type II polyketide backbone - Streptomyces rimosus
KEGG pathway srim01056
Class: Metabolism > Metabolism of terpenoids and polyketides

Modules complete in this genome
- Type II polyketide backbone biosynthesis, acyl-CoA + malonyl-CoA => polyketide (M00778)
